Agmatine biosynthesis in Halovibrio variabilis

Class: Amine and polyamine biosynthesis. Proteins placed by automatic annotation (unreviewed entries).

Sub-pathway: agmatine from L-arginine
Step 1 of 1: arginine decarboxylase (EC 4.1.1.19). Genes: speA_2 (HVA01_23880, A0A511UU79)
  L-arginine + H(+) = agmatine + CO2 [RHEA:17641]
